Dimethylallyl diphosphate biosynthesis in Halobacillus faecis

Class: Isoprenoid biosynthesis. Proteins placed by automatic annotation (unreviewed entries).

Sub-pathway: dimethylallyl diphosphate from (2E)-4-hydroxy-3-methylbutenyl diphosphate
Step 1 of 1: 4-hydroxy-3-methylbut-2-enyl diphosphate reductase (EC 1.17.7.4). Genes: ispH (HFA01_03100, A0A511WP46)
  isopentenyl diphosphate + 2 oxidized [2Fe-2S]-[ferredoxin] + H2O = (2E)-4-hydroxy-3-methylbut-2-enyl diphosphate + 2 reduced [2Fe-2S]-[ferredoxin] + 2 H(+) [RHEA:24488]
  dimethylallyl diphosphate + 2 oxidized [2Fe-2S]-[ferredoxin] + H2O = (2E)-4-hydroxy-3-methylbut-2-enyl diphosphate + 2 reduced [2Fe-2S]-[ferredoxin] + 2 H(+) [RHEA:24825]
